Organism: Oceanicola granulosus HTCC2516. Proteins placed by automatic annotation (unreviewed entries).

Sub-pathway: D-ribose 5-phosphate from beta-D-ribopyranose
Step 2 of 2: ribokinase (EC 2.7.1.15). Genes: rbsK (OG2516_11366, Q2CJT0)
  D-ribose + ATP = D-ribose 5-phosphate + ADP + H(+) [RHEA:13697]

Pathway: D-ribose degradation (carbohydrate metabolism) in Oceanicola granulosus HTCC2516.
